EMBL GEMs Ferrithrix thermotolerans DSM 19514: Membrane Metabolism
Organism: Ferrithrix thermotolerans DSM 19514
10 reactions and 1 gene.
The model file names no subsystems; reactions are grouped by the subsystem or pathway that their identifiers have in BiGG, VMH, KEGG or MetaCyc, so a group may be only a fragment of its pathway.

1. FASm220
   3 H+ + (S)-Methylmalonyl-CoA + 2 Nicotinamide adenine dinucleotide phosphate - reduced + Arachidic acid -> CO2 + Coenzyme A + H2O + 2 Nicotinamide adenine dinucleotide phosphate + Methyl behenic acid  (cytosol)
   Genes: WP_072790805.1

2. FASm240
   3 H+ + (S)-Methylmalonyl-CoA + 2 Nicotinamide adenine dinucleotide phosphate - reduced + Methyl behenic acid -> CO2 + Coenzyme A + H2O + 2 Nicotinamide adenine dinucleotide phosphate + Dimethyl lignoceric acid  (cytosol)
   Genes: WP_072790805.1

3. FASm260
   3 H+ + (S)-Methylmalonyl-CoA + 2 Nicotinamide adenine dinucleotide phosphate - reduced + Dimethyl lignoceric acid -> CO2 + Coenzyme A + H2O + 2 Nicotinamide adenine dinucleotide phosphate + Tri-methyl hexacosanoate  (cytosol)
   Genes: WP_072790805.1

4. FASm280
   3 H+ + (S)-Methylmalonyl-CoA + 2 Nicotinamide adenine dinucleotide phosphate - reduced + Tri-methyl hexacosanoate -> CO2 + Coenzyme A + H2O + 2 Nicotinamide adenine dinucleotide phosphate + Tetra-methyl octacosanoate  (cytosol)
   Genes: WP_072790805.1

5. PDIMAS
   2 H+ + 2 Tetra-methyl octacosanoate + Phthiocerol A -> 2 H2O + Phthiocerol dimycocerosate A (Mtb)  (cytosol)

6. GGLUCT2
   5 L Glutamyl L alanine -> L-Alanine + 5-Oxoproline  (cytosol)

7. PREPTHS
   14 H+ + 2 Malonyl-CoA + 2 (S)-Methylmalonyl-CoA + 10 Nicotinamide adenine dinucleotide phosphate - reduced + Eicosanoyl-ACP (n-C20:0) -> 2 CO2 + 4 Coenzyme A + 5 H2O + 10 Nicotinamide adenine dinucleotide phosphate + Phthiocerol precursor bound ACP  (cytosol)

8. PREPHACPH
   H2O + Phthiocerol precursor bound ACP -> Acyl carrier protein + H+ + Phthiocerol precursor  (cytosol)

9. PHTHDLS
   H+ + Phthiocerol precursor -> CO2 + Phthiodolone  (cytosol)

10. PHTHS
   S-Adenosyl-L-methionine + Nicotinamide adenine dinucleotide phosphate - reduced + Phthiodolone -> S-Adenosyl-L-homocysteine + Nicotinamide adenine dinucleotide phosphate + Phthiocerol A  (cytosol)